NAD(+) biosynthesis in Brevundimonas intermedia

Class: Cofactor biosynthesis. Proteins placed by automatic annotation (unreviewed entries).

Sub-pathway: iminoaspartate from L-aspartate (oxidase route)
Step 1 of 1: L-aspartate oxidase (EC 1.4.3.16). Genes: EGY25_10285 (A0A4Y9RXL1)
  L-aspartate + O2 = iminosuccinate + H2O2 [RHEA:25876]

Sub-pathway: nicotinate D-ribonucleotide from nicotinate
Step 1 of 1: nicotinate phosphoribosyltransferase (EC 6.3.4.21). Genes: pncB (EGY25_12475, A0A4Y9RVA1)
  5-phospho-alpha-D-ribose 1-diphosphate + nicotinate + ATP + H2O = nicotinate beta-D-ribonucleotide + ADP + phosphate + diphosphate [RHEA:36163]

Sub-pathway: quinolinate from iminoaspartate
Step 1 of 1: quinolinate synthase (EC 2.5.1.72). Genes: nadA (EGY25_10275, A0A4Y9RSY3)
  iminosuccinate + dihydroxyacetone phosphate = quinolinate + phosphate + 2 H2O + H(+) [RHEA:25888]

Sub-pathway: nicotinate D-ribonucleotide from quinolinate
Step 1 of 1: nicotinate-nucleotide diphosphorylase (carboxylating) (EC 2.4.2.19). Genes: nadC (EGY25_10290, A0A4Y9RTE7)
  nicotinate beta-D-ribonucleotide + CO2 + diphosphate = quinolinate + 5-phospho-alpha-D-ribose 1-diphosphate + 2 H(+) [RHEA:12733]

Sub-pathway: deamido-NAD(+) from nicotinate D-ribonucleotide
Step 1 of 1: nicotinate-nucleotide adenylyltransferase (EC 2.7.7.18). Genes: nadD (EGY25_08180, A0A4Y9RZE3)
  nicotinate beta-D-ribonucleotide + ATP + H(+) = deamido-NAD(+) + diphosphate [RHEA:22860]

Sub-pathway: NAD(+) from deamido-NAD(+) (L-Gln route)
Step 1 of 1: NAD(+) synthase (glutamine-hydrolyzing) (EC 6.3.5.1). Genes: nadE (EGY25_08295, A0A4Y9RT23), nadE (EGY25_06035, A0A4Y9S0I7)
  deamido-NAD(+) + L-glutamine + ATP + H2O = L-glutamate + AMP + diphosphate + NAD(+) + H(+) [RHEA:24384]
